FoF1-type ATP synthase in Hippea maritima DSM 10411

Genome GCF_000194135.1 (Campylobacterota); 9 of 12 orthologous groups present.

- AtpA, FoF1-type ATP synthase, alpha subunit (COG0056; EC 7.1.2.2): HIPMA_RS05135 (WP_013682001.1, 502 aa)
- AtpD, FoF1-type ATP synthase, beta subunit (COG0055; EC 7.1.2.2): HIPMA_RS05125 (WP_013681999.1, 468 aa)
- AtpG, FoF1-type ATP synthase, gamma subunit (COG0224; EC 7.1.2.2): HIPMA_RS05130 (WP_013682000.1, 291 aa)
- AtpH, FoF1-type ATP synthase, delta subunit (COG0712; EC 7.1.2.2): HIPMA_RS05140 (WP_013682002.1, 179 aa)
- AtpC, FoF1-type ATP synthase, epsilon subunit (COG0355; EC 7.1.2.2): HIPMA_RS05120 (WP_013681998.1, 132 aa)
- AtpB, FoF1-type ATP synthase, membrane subunit a (COG0356; EC 7.1.2.2): HIPMA_RS04370 (WP_013681859.1, 222 aa)
- AtpF, FoF1-type ATP synthase, membrane subunit b or b' (COG0711; EC 7.1.2.2): HIPMA_RS05145 (WP_013682003.1, 185 aa), HIPMA_RS05150 (WP_013682004.1, 138 aa)
- AtpE, FoF1-type ATP synthase, membrane subunit c/Archaeal/vacuolar-type H+-ATPase, subunit K (COG0636; EC 7.1.2.2): HIPMA_RS04375 (WP_013681860.1, 116 aa)
- AtpZ, FoF1-type ATP synthase AtpZ/Atp1/AtpQ subunit, putative Ca2+/Mg2+ transporter (COG5336; EC 7.1.2.2): HIPMA_RS04360 (WP_013681857.1, 87 aa)
Not found in this genome: AtpI (COG3312), Atp1 (COG5756), AtpR (COG5757)
